Carbohydrate-active enzymes of one genome, by CAZy family (locus or protein name [GenBank protein]).
Glycoside Hydrolases (GH) in 10 proteins; GlycosylTransferases (GT) in 6 proteins

GH2 (3): HVZ29_10730 (UidA) [QLN19267.1]; HVZ29_04820 (LacZ) [QLN18177.1]; HVZ29_17965 (EbgA) [QLN20599.1]
GH24 (3): HVZ29_05900 (RrrD) [QLN18386.1]; HVZ29_21655 [QLN21444.1]; HVZ29_06705 [QLN18533.1]
GH63 (1): HVZ29_17985 (YgjK) [QLN20603.1]
GH186 (2): HVZ29_08510 (MdoG) [QLN21318.1]; HVZ29_09960 (OpgD) [QLN19128.1]
GHnc (1): HVZ29_08755 (YceG) [QLN18906.1]
GT112 (1): HVZ29_10285 [QLN19186.1]
GT119 (2): HVZ29_03435 (FtsW) [QLN17927.1]; HVZ29_06400 (MrdB) [QLN18485.1]
GT120 (1): HVZ29_21165 (WzyE) [QLN21185.1]
GT121 (1): HVZ29_00375 [QLN17359.1]
GT126 (1): HVZ29_12840 (WzY) [QLN19649.1]

Together, these records describe Escherichia coli RHB34-C21.